Alpha-ribazole biosynthesis in Limimaricola hongkongensis DSM 17492

Class: Nucleoside biosynthesis. Proteins placed by automatic annotation (unreviewed entries).

Sub-pathway: alpha-ribazole from 5,6-dimethylbenzimidazole
Step 1 of 2: nicotinate-nucleotide--dimethylbenzimidazole phosphoribosyltransferase (EC 2.4.2.21). Genes: cobT (Lokhon_02625, A0A017H9D4)
  5,6-dimethylbenzimidazole + nicotinate beta-D-ribonucleotide = alpha-ribazole 5'-phosphate + nicotinate + H(+) [RHEA:11196]
